# Other types of O-glycan biosynthesis - Larimichthys crocea (large yellow croaker)
KEGG pathway lco00514
Organism: Larimichthys crocea (large yellow croaker) (Eukaryotes > Animals > Fishes > other Teleostei)
Derived from the reference map by orthology, which does not show that the pathway is active here.
Class: Metabolism > Glycan biosynthesis and metabolism

O-linked glycosylation is the attachment of monosaccharides to the hydroxyl groups of amino acids, mostly serine and threonine, and is found in eukaryotes, archaea and bacteria. O-glycans exhibit diverse types of modifications where the innermost monosaccharide is N-acetylgalactosamine (map00512), mannose in mammals (map00515), and others (this map) including N-acetylglucosamine, fucose, glucose, galactose, mannose in yeast and arabinose in plants.

Reactions
* UDP-alpha-D-galactose + Procollagen 5-hydroxy-L-lysine <=> UDP + 5-(D-Galactosyloxy)-L-lysine-procollagen (R03380, EC 2.4.1.50). Catalysed by collagen beta-1,O-galactosyltransferase: colgalt2b (104918429), colgalt1a (104918577), colgalt2a (104920987), cercam (104923703), 104925385.
* UDP-N-acetyl-D-galactosamine + [Protein]-L-serine <=> UDP + Tn antigen (R05907, EC 2.4.1.41). Catalysed by polypeptide N-acetylgalactosaminyltransferase: 104919646, galnt5 (104920076), galnt13 (104920086), galnt2 (104920154), 104920693, 104920694, galnt9 (104920856), 104921918, 104921929, galnt12 (104922063), galnt4 (104922064), galnt15 (104922866), galnt1 (104923017), galnt3 (104924191), 104926739, galnt17 (104927792), galnt18b (104930100), galnt14 (104930470), galnt6 (104932882), galnt7 (104933678), 104933792, galnt16 (104935354), galnt11 (104940096).
* UDP-D-galactose + Tn antigen <=> UDP + Thomsen-Friedenreich antigen (R05908, EC 2.4.1.122). Catalysed by glycoprotein-N-acetylgalactosamine 3-beta-galactosyltransferase: c1galt1lb (104931958), c1galt1la (104932586), c1galt1a (104936167); C1GALT1-specific chaperone 1: c1galt1c1 (104919863).
* Dolichyl phosphate D-mannose + [Protein]-L-serine <=> Dolichyl phosphate + G13027 (R07620, EC 2.4.1.109). Catalysed by dolichyl-phosphate-mannose-protein mannosyltransferase: pomt2 (104921339), pomt1 (104939485).
* UDP-D-xylose + G13051 <=> UDP + G03532 (R09290, EC 2.4.2.42). Catalysed by UDP-D-xylose:beta-D-glucoside alpha-1,3-D-xylosyltransferase: gxylt2 (104922188), gxylt1a (104925411).
* GDP-L-fucose + [Protein]-L-serine <=> GDP + G13052 (R09295, EC 2.4.1.221). Catalysed by peptide-O-fucosyltransferase: pofut2 (104928587), pofut1 (104933738).
* UDP-N-acetyl-D-glucosamine + G13052 <=> UDP + G13053 (R09296, EC 2.4.1.222). Catalysed by fringe: lfng (104918731), 104921160, mfng (104925295), rfng (104929533).
* CMP-N-acetylneuraminate + G13054 <=> CMP + G05914 (R09297, EC 2.4.3.6). Catalysed by N-acetyllactosaminide alpha-2,3-sialyltransferase (sialyltransferase 6): st3gal3b (104920950), st3gal3a (104940288).
* CMP-N-acetylneuraminate + G13054 <=> CMP + G10982 (R09298, EC 2.4.3.1). Catalysed by beta-galactoside alpha-2,6-sialyltransferase (sialyltransferase 1): st6gal1 (104921796); beta-galactoside alpha-2,6-sialyltransferase (sialyltransferase 2): st6gal2a (104932096), 104934011.
* UDP-D-galactose + G13053 <=> UDP + G13054 (R09299, EC 2.4.1.-). Catalysed by beta-1,4-galactosyltransferase 1: b4galt1l (104938299), 109137286, 109138027; beta-1,4-galactosyltransferase 2: b4galt2 (104917723); beta-1,4-galactosyltransferase 3: 104930288, b4galt3 (104933217).
* UDP-N-acetyl-D-glucosamine + [Protein]-L-serine <=> UDP + G12573 (R09304, EC 2.4.1.255). Catalysed by protein O-GlcNAc transferase: ogt.1 (104923189); EGF domain-specific O-GlcNAc transferase: eogt (104933151).
* UDP-D-glucose + [Protein]-L-serine <=> UDP + G13051 (R09315, EC 2.4.1.376). Catalysed by EGF-domain serine glucosyl/xylosyltransferase: poglut1 (104937494).
* UDP-D-glucose + G13052 <=> UDP + G10981 (R09316, EC 2.4.1.-). Catalysed by UDP-glucose:O-linked fucose beta-1,3-glucosyltransferase: b3glcta (104923299), b3glct (104938777).
* UDP-D-xylose + G03532 <=> UDP + G10913 (R12637, EC 2.4.2.62). Catalysed by xylosyl alpha-1,3-xylosyltransferase: xxylt1 (104917761).

Other genes on the map
* fut11 (109138071): peptide-O-fucosyltransferase [K11257; EC 2.4.1.221]
